Type III secretion system in Mixta gaviniae DSM 22758

Genome GCF_002953195.1 (Gammaproteobacteria); 15 of 37 orthologous groups present.

- FlgN, Flagellar biosynthesis/type III secretory pathway chaperone FlgN (COG3418): C2E15_RS00375 (WP_104955643.1, 147 aa), C2E15_RS08205 (WP_104956931.1, 143 aa)
- MltE, Lytic murein transglycosylase or regulatory protein (may contain LysM/invasin domain), includes type III secretion system proteins IagB/IpgF/YsaH (COG0741): C2E15_RS03315 (WP_104956120.1, 351 aa), C2E15_RS03970 (WP_167391907.1, 643 aa), C2E15_RS04935 (WP_104956377.1, 461 aa), C2E15_RS09105 (WP_104957082.1, 204 aa), C2E15_RS17460 (WP_104958495.1, 359 aa)
- SctD, Type III secretion system inner ring protein YscD/PrgH/EscD/HrpQ, SctD family (COG6011): C2E15_RS03185 (WP_104956098.1, 286 aa)
- SctG, Type III secretion system pilotin YscW/InvH/MxiM, SctG/YbaY family (COG3126): C2E15_RS05960 (WP_104956556.1, 186 aa)
- SctI, Type III secretion system inner rod protein YscI/LcrO/PrgJ/MxiI/HrpB, SctI family (COG6013): C2E15_RS03275 (WP_104956113.1, 124 aa)
- SctJ, Type III secretion system inner ring protein YscJ/PrgK/MxiJ/HrcJ, SctJ family (COG4669): C2E15_RS03270 (WP_104956112.1, 258 aa)
- SctL, Flagellar biosynthesis/Type III secretion system stator protein FliH/YscL/OrgB/HrpE, SctL family (COG1317): C2E15_RS00555 (WP_245912322.1, 231 aa), C2E15_RS03265 (WP_167391822.1, 201 aa), C2E15_RS12905 (WP_104957725.1, 235 aa)
- SctN, Flagellar biosynthesis/Type III secretion system ATPase FliI/YscN/InvC/EscN, SctN family (COG1157): C2E15_RS00560 (WP_104955677.1, 456 aa), C2E15_RS03190 (WP_104956099.1, 450 aa), C2E15_RS12910 (WP_104957726.1, 453 aa)
- SctQ, Flagellar biosynthesis/Type III secretion system protein FliN/YscQ/SpaO/HrcQ, SctQ family (COG1886): C2E15_RS00585 (WP_104955682.1, 134 aa), C2E15_RS03205 (WP_104956102.1, 347 aa), C2E15_RS12935 (WP_104957731.1, 136 aa)
- SctR, Type III secretion system protein YscR/SpaP/EscR/HrcR, SctR family (COG4790): C2E15_RS03210 (WP_038628618.1, 218 aa)
- SctS, Type III secretion system protein YscS/SpaQ/EscS/HrcS, SctS family (COG4794): C2E15_RS03215 (WP_038628616.1, 86 aa)
- SctT, Type III secretion system protein YscT/SpaR/EscT/HrcT, SctT family (COG4791): C2E15_RS03220 (WP_104956103.1, 271 aa)
- SctV, Type III secretion system gate protein YscV/InvA/EscV/HrcV, SctV family (COG4789): C2E15_RS03180 (WP_104956097.1, 737 aa)
- SctW, Type III secretion system gate keeper YopN/LcrE/InvE/HrpJ, SctW family (COG6017): C2E15_RS03175 (WP_104956096.1, 375 aa)
- YscB, Type III secretion system pore protein YscB, YscB/CesT family (COG6020): C2E15_RS03240 (WP_104956107.1, 143 aa)
Not found in this genome: LcrH (COG6021), LcrQ (COG6030), SctA (COG6009), SctB (COG6010), SctE (COG5613), SctF (COG6012), SctK (COG6014), SctO (COG6015), SctP (COG6016), SctU (COG4792), SycN (COG6023), TyeA (COG6024), YlqH (COG2257), YopE (COG6025), YopH (COG5599), YopM (COG4886), YopP (COG6026), YopR (COG6028), YopT (COG6029), YscE (COG6019), YscG (COG6018), YscX (COG6022)
